# Biotin metabolism - Streptococcus parauberis
KEGG pathway stk00780
Organism: Streptococcus parauberis (Prokaryotes > Bacteria > Bacilli > Streptococcus)
Genes are placed on KEGG's reference pathway by orthology. The organism may not use every step.
Class: Metabolism > Metabolism of cofactors and vitamins

Pimeloyl-ACP biosynthesis, BioC-BioH pathway, malonyl-ACP => pimeloyl-ACP (module M00572, partly present):
(1) Malonyl-[acyl-carrier protein] => Malonyl-[acp] methyl ester. Reaction R09543. No gene is listed for this step.
(2) Malonyl-[acp] methyl ester => 3-Ketoglutaryl-[acp] methyl ester. Malonyl-[acp] methyl ester + Malonyl-[acyl-carrier protein] <=> 3-Ketoglutaryl-[acp] methyl ester + CO2 + Acyl-carrier protein (R10115, EC 2.3.1.179). Catalysed by 3-oxoacyl-[acyl-carrier-protein] synthase II: fabF (STP_0209).
(3) 3-Ketoglutaryl-[acp] methyl ester => 3-Hydroxyglutaryl-[acp] methyl ester. 3-Ketoglutaryl-[acp] methyl ester + NADPH + H+ <=> 3-Hydroxyglutaryl-[acp] methyl ester + NADP+ (R10116, EC 1.1.1.100). Catalysed by 3-oxoacyl-[acyl-carrier protein] reductase: STP_0208, fabG (STP_0287).
(4) 3-Hydroxyglutaryl-[acp] methyl ester => Enoylglutaryl-[acp] methyl ester. 3-Hydroxyglutaryl-[acp] methyl ester <=> Enoylglutaryl-[acp] methyl ester + H2O (R10117, EC 4.2.1.59). Catalysed by 3-hydroxyacyl-[acyl-carrier-protein] dehydratase: fabZ (STP_0211).
(5) Enoylglutaryl-[acp] methyl ester => Glutaryl-[acp] methyl ester. Reaction R10118. No gene is listed for this step.
(6) Glutaryl-[acp] methyl ester => 3-Ketopimeloyl-[acp] methyl ester. Glutaryl-[acp] methyl ester + Malonyl-[acyl-carrier protein] <=> 3-Ketopimeloyl-[acp] methyl ester + CO2 + Acyl-carrier protein (R10119, EC 2.3.1.179). Catalysed by 3-oxoacyl-[acyl-carrier-protein] synthase II: fabF.
(7) 3-Ketopimeloyl-[acp] methyl ester => 3-Hydroxypimeloyl-[acp] methyl ester. 3-Ketopimeloyl-[acp] methyl ester + NADPH + H+ <=> 3-Hydroxypimeloyl-[acp] methyl ester + NADP+ (R10120, EC 1.1.1.100). Catalysed by 3-oxoacyl-[acyl-carrier protein] reductase: STP_0208, fabG.
(8) 3-Hydroxypimeloyl-[acp] methyl ester => Enoylpimeloyl-[acp] methyl ester. 3-Hydroxypimeloyl-[acp] methyl ester <=> Enoylpimeloyl-[acp] methyl ester + H2O (R10121, EC 4.2.1.59). Catalysed by 3-hydroxyacyl-[acyl-carrier-protein] dehydratase: fabZ.
(9) Enoylpimeloyl-[acp] methyl ester => Pimeloyl-[acyl-carrier protein] methyl ester. Reaction R10122. No gene is listed for this step.
(10) Pimeloyl-[acyl-carrier protein] methyl ester => Pimeloyl-[acyl-carrier protein]. Reaction R09725. No gene is listed for this step.

Further reactions:
Biotin => Biotinyl-5'-AMP. ATP + Biotin <=> Diphosphate + Biotinyl-5'-AMP (R01074, EC 6.3.4.15). Catalysed by BirA family transcriptional regulator, biotin operon repressor / biotin---[acetyl-CoA-carboxylase] ligase: birA (STP_1046).
Biotinyl-5'-AMP => Holo-[carboxylase]. Biotinyl-5'-AMP + Apo-[carboxylase] <=> AMP + Holo-[carboxylase] (R05145, EC 6.3.4.15). Catalysed by BirA family transcriptional regulator, biotin operon repressor / biotin---[acetyl-CoA-carboxylase] ligase: birA.
